Transport, extracellular in Bacillus krulwichiae AM31D
Subsystem of EMBL GEMs Bacillus krulwichiae AM31D, a genome-scale metabolic model of Bacillus krulwichiae AM31D. It holds 33 reactions and 30 genes.
The model file names no subsystems; reactions are grouped by the subsystem or pathway that their identifiers have in BiGG, VMH, KEGG or MetaCyc, so a group may be only a fragment of its pathway.

1. 4 aminobutyrate reversible transport in via proton symport
   4-Aminobutanoate [extracellular space] + H+ [extracellular space] <=> 4-Aminobutanoate [cytosol] + H+ [cytosol]
   Genes: WP_066149298.1

2. Acetaldehyde reversible transport
   Acetaldehyde [extracellular space] <=> Acetaldehyde [cytosol]
   Genes: none (spontaneous)

3. N-acetylneuraminate proton symport
   N-Acetylneuraminate [extracellular space] + H+ [extracellular space] => N-Acetylneuraminate [cytosol] + H+ [cytosol]

4. 2 oxoglutarate reversible transport via symport
   2-Oxoglutarate [extracellular space] + H+ [extracellular space] <=> 2-Oxoglutarate [cytosol] + H+ [cytosol]
   Genes: WP_066157583.1

5. L alanine reversible transport via proton symport
   L-Alanine [extracellular space] + H+ [extracellular space] <=> L-Alanine [cytosol] + H+ [cytosol]
   Genes: WP_066151917.1 or WP_066158258.1

6. Lysine/Cadaverine antiporter
   1,5-Diaminopentane [cytosol] + H+ [extracellular space] + L-Lysine [extracellular space] => H+ [cytosol] + L-Lysine [cytosol] + 1,5-Diaminopentane [extracellular space]

7. Choline transport via proton symport
   Choline [extracellular space] + H+ [extracellular space] <=> Choline [cytosol] + H+ [cytosol]
   Genes: WP_066155196.1

8. CO2 transporter via diffusion
   CO2 [extracellular space] <=> CO2 [cytosol]
   Genes: none (spontaneous)

9. Deoxycytidine transport in via proton symport
   Deoxycytidine [extracellular space] + H+ [extracellular space] => Deoxycytidine [cytosol] + H+ [cytosol]
   Genes: WP_066156154.1

10. D lactate transport via proton symport
   H+ [extracellular space] + D-Lactate [extracellular space] <=> H+ [cytosol] + D-Lactate [cytosol]
   Genes: WP_084372350.1

11. Deoxyribose transport via ABC system
   ATP [cytosol] + H2O [cytosol] + Deoxyribose [extracellular space] => ADP [cytosol] + H+ [cytosol] + Phosphate [cytosol] + Deoxyribose [cytosol]
   Genes: WP_066158705.1 and WP_066158707.1 and WP_066158710.1 and WP_066158713.1

12. Ethanolamine transport via diffusion  extracellular
   Ethanolamine [extracellular space] <=> Ethanolamine [cytosol]

13. Glycerol transport via channel
   Glycerol [cytosol] <=> Glycerol [extracellular space]
   Genes: WP_066156095.1

14. Glycine reversible transport via proton symport
   Glycine [extracellular space] + H+ [extracellular space] <=> Glycine [cytosol] + H+ [cytosol]
   Genes: WP_066149298.1

15. Guanine reversible transport via proton symport
   Guanine [extracellular space] + H+ [extracellular space] => Guanine [cytosol] + H+ [cytosol]
   Genes: WP_066158659.1

16. H2O transport via diffusion
   H2O [extracellular space] <=> H2O [cytosol]
   Genes: none (spontaneous)

17. H2St
   Hydrogen sulfide [extracellular space] <=> Hydrogen sulfide [cytosol]
   Genes: none (spontaneous)

18. Hypoxanthine reversible transport via proton symport
   H+ [extracellular space] + Hypoxanthine [extracellular space] => H+ [cytosol] + Hypoxanthine [cytosol]
   Genes: WP_066158659.1

19. Indole transport via proton symport, reversible
   H+ [extracellular space] + Indole [extracellular space] <=> H+ [cytosol] + Indole [cytosol]

20. Potassium reversible transport  via proton symport
   H+ [extracellular space] + Potassium [extracellular space] => H+ [cytosol] + Potassium [cytosol]
   Genes: WP_066151726.1 or WP_066155363.1

21. Sodium proton antiporter  HNA is 11
   Sodium [cytosol] + H+ [extracellular space] => H+ [cytosol] + Sodium [extracellular space]
   Genes: WP_066155558.1 or WP_066155561.1 or WP_066155565.1 or WP_066156991.1 or WP_066159226.1 or WP_066159233.1 or WP_066159239.1 or WP_066159244.1 or WP_066159247.1

22. Sodium proton antiporter (H:NA is 1.5)
   2 Sodium [cytosol] + 3 H+ [extracellular space] => 3 H+ [cytosol] + 2 Sodium [extracellular space]
   Genes: WP_066156405.1

23. Ammonia reversible transport
   Ammonium [extracellular space] <=> Ammonium [cytosol]
   Genes: WP_066155090.1 (can also be spontaneous)

24. NO transport (diffusion)
   Nitric oxide [extracellular space] <=> Nitric oxide [cytosol]

25. O2 transport  diffusion
   O2 [extracellular space] <=> O2 [cytosol]
   Genes: none (spontaneous)

26. Phosphate reversible transport via symport
   H+ [extracellular space] + Phosphate [extracellular space] <=> H+ [cytosol] + Phosphate [cytosol]
   Genes: WP_066159086.1

27. L proline reversible transport via proton symport
   H+ [extracellular space] + L-Proline [extracellular space] <=> H+ [cytosol] + L-Proline [cytosol]
   Genes: WP_066149298.1 or WP_066158143.1

28. Na+/Proline-L symporter
   Sodium [extracellular space] + L-Proline [extracellular space] => Sodium [cytosol] + L-Proline [cytosol]
   Genes: WP_066158143.1

29. Putrescine/ornithine antiporter
   Ornithine [cytosol] + Putrescine [extracellular space] <=> Putrescine [cytosol] + Ornithine [extracellular space]

30. Spermidine transport out via proton antiport
   Spermidine [cytosol] + H+ [extracellular space] => H+ [cytosol] + Spermidine [extracellular space]
   Genes: WP_066155173.1

31. Succinate transport via proton symport
   H+ [extracellular space] + Succinate [extracellular space] <=> H+ [cytosol] + Succinate [cytosol]
   Genes: WP_066158293.1

32. Thiamine transport in via proton symport
   H+ [extracellular space] + Thiamin [extracellular space] => H+ [cytosol] + Thiamin [cytosol]

33. Uridine transport in via proton symport
   H+ [extracellular space] + Uridine [extracellular space] => H+ [cytosol] + Uridine [cytosol]
   Genes: WP_066156154.1

Genes: WP_066149298.1, WP_066157583.1, WP_066151917.1, WP_066158258.1, WP_066155196.1, WP_066156154.1, WP_084372350.1, WP_066158705.1, WP_066158707.1, WP_066158710.1, WP_066158713.1, WP_066156095.1, WP_066158659.1, WP_066151726.1, WP_066155363.1, WP_066155558.1, WP_066155561.1, WP_066155565.1, WP_066156991.1, WP_066159226.1, WP_066159233.1, WP_066159239.1, WP_066159244.1, WP_066159247.1, WP_066156405.1, WP_066155090.1, WP_066159086.1, WP_066158143.1, WP_066155173.1, WP_066158293.1